Flp/Tad pili in Sagittula P11

Genome GCF_002814095.1 (Alphaproteobacteria); 8 of 12 orthologous groups present.

- CpaB, Flp/Tad pilus assembly protein CpaB/RcpC (COG3745): CDO87_RS15955 (WP_100929690.1, 288 aa)
- CpaC, Flp/Tad pilus assembly secretin CpaC/RcpA (COG4964): CDO87_RS15950 (WP_100929689.1, 473 aa)
- CpaE, Flp/Tad pilus assembly ATPase CpaE/TadZ, contains N-terminal REC/TadZ_N domain (COG4963): CDO87_RS15940 (WP_100930998.1, 415 aa)
- CpaF, Flp/Tad pilus assembly ATPase CpaF/TadA (COG4962): CDO87_RS15935 (WP_100929687.1, 485 aa), CDO87_RS23975 (WP_027264449.1, 329 aa), CDO87_RS25665 (WP_100931474.1, 328 aa)
- TadB, Flp/Tad pilus assembly platform protein TadB (COG4965): CDO87_RS15930 (WP_100929686.1, 321 aa)
- TadC, Flp/Tad pilus assembly platform protein TadC (COG2064): CDO87_RS15925 (WP_100929685.1, 324 aa)
- TadD, Flp/Tad pilus assembly pilotin TadD, contains TPR repeats (COG5010): CDO87_RS14605 (WP_100929453.1, 518 aa), CDO87_RS15915 (WP_100929683.1, 284 aa)
- TadE, Flp/Tad pilus assembly protein TadE/TadG (TadG includes C-terminal von Willebrand factor A (vWFA) domain) (COG4961): CDO87_RS03970 (WP_254698326.1, 185 aa), CDO87_RS03975 (WP_100927566.1, 183 aa), CDO87_RS03980 (WP_100927567.1, 662 aa), CDO87_RS03995 (WP_100927570.1, 612 aa), CDO87_RS04000 (WP_100927571.1, 177 aa), CDO87_RS04005 (WP_254698328.1, 229 aa)
Not found in this genome: CpaA (COG4960), Flp (COG3847), RcpB (COG6008), TadF (COG6007)
